Organism: Brachypodium distachyon
Source: MapMan bin assignment (PLAZA 5.0)

Genes assigned to this bin (7):
- LOC100842611 (probable ascorbate-specific transmembrane electron transporter 2)
- LOC104583522 (probable ascorbate-specific transmembrane electron transporter 2)
- LOC100845313 (probable ascorbate-specific transmembrane electron transporter 1)
- LOC100844691 (probable ascorbate-specific transmembrane electron transporter 1)
- LOC100824740 (probable transmembrane ascorbate ferrireductase 3)
- LOC112268589 (probable ascorbate-specific transmembrane electron transporter 1)
- LOC100824001 (probable transmembrane ascorbate ferrireductase 2)

MapMan bin: Redox homeostasis > ascorbate-based redox regulation > cyt-b561 electron shuttle hemoprotein (CYBASC)
Identifier: 10.5.5
Parent bin: Redox homeostasis > ascorbate-based redox regulation
